Protein biosynthesis > aminoacyl-tRNA synthetase activities > asparagine-tRNA ligase
Aquilegia oxysepala, MapMan bin assignment (PLAZA 5.0)

Identifier: 17.2.3
Parent bin: Protein biosynthesis > aminoacyl-tRNA synthetase activities

Genes assigned to this bin (3):
- Aqoxy206s002
- Aqoxy5G01840
- Aqoxy5G03483
